Vascular smooth muscle contraction - Falco rusticolus (gyrfalcon)
KEGG pathway frs04270
Organism: Falco rusticolus (gyrfalcon) (Eukaryotes > Animals > Birds > Falconiformes)
Genes are placed on KEGG's reference pathway by orthology. The organism may not use every step.
Only part of this genome's gene assignments is listed here.
Class: Organismal Systems > Circulatory system

Interactions and regulation (reference wiring, genes placed by orthology):
- Key: -> activation, -| inhibition, => induced expression, =| repressed expression, --- binding, -+- dissociation, ..> indirect effect, -/- lost interaction, ... state change.
- Calcium cation -> CALM1 group (CALM1, CALML4, CALM2, 119148871 [CALM])
- CALM1 group -> MYLK4/MYLK/MYLK3
- MYLK4/MYLK/MYLK3 -> MYL9/119140226 [MYL6] (phosphorylation)
- L-Noradrenaline -> ADRA1A/ADRA1B/ADRA1D
- ADRA1A/ADRA1B/ADRA1D -> GNA11/119141218 [GNAQ]; GNA13
- GNA11/119141218 [GNAQ] -> PLA2G12A group (PLA2G12A, PLA2G10, PLA2G12B, PLA2G1B, PLA2G4F, PLA2G6, 119145319 [PLA2G], 119149266 [PLA2G]); PLCB2/PLCB4/PLCB1
- PLA2G12A group -> Arachidonate
- PLCB2/PLCB4/PLCB1 -> D-myo-Inositol 1,4,5-trisphosphate; Diacylglycerol
- D-myo-Inositol 1,4,5-trisphosphate -> ITPR1/ITPR2
- Diacylglycerol -> PRKCA group (PRKCA, PRKCB, PRKCG, PRKCD, PRKCE, PRKCQ)
- PRKCA group -> BRAF/RAF1
- BRAF/RAF1 -> MAP2K1/MAP2K2 (phosphorylation)
- MAP2K1/MAP2K2 -> MAPK1 (phosphorylation)
- GNA13 -> AVPR1A/AVPR1B; ARHGEF12/ARHGEF11
- AVPR1A/AVPR1B -> GNA11/119141218 [GNAQ]
- ARHGEF12/ARHGEF11 -> RHOA
- RHOA -> ROCK1/ROCK2
- ROCK1/ROCK2 -| PPP1CC group (PPP1CC, PPP1CA, PPP1CB, PPP1R12A, PPP1R12B)
- PPP1CC group -| MYL9/119140226 [MYL6] (dephosphorylation)
- 20-HETE -| KCNMA1
- EDN1 -> EDNRA
- EDNRA -> GNA11/119141218 [GNAQ]; GNA13
- 119148103 [AVP] -> AVPR1A/AVPR1B
- Adenosine -> ADORA2A/ADORA2B
- AGTR1 -> GNA11/119141218 [GNAQ]; GNA13
- 14,15-EET/11,12-EET/8,9-EET -> KCNMA1
- ADCY1 group (ADCY1, ADCY2, ADCY3, ADCY5, ADCY7, ADCY8, ADCY9, 119139913 [ADCY6]) -> 3',5'-Cyclic AMP
- 3',5'-Cyclic AMP -> PRKACB
- PRKACB -> KCNMA1
- PRKACB -| MYLK4/MYLK/MYLK3; ITPR1/ITPR2
- Nitric oxide -> GUCY1A2 group (GUCY1A2, GUCY1A1, GUCY1B1, 119157083 [GUCY1B])
- GUCY1A2 group -> 3',5'-Cyclic GMP
- 3',5'-Cyclic GMP -> PRKG1
- PRKG1 -> KCNMA1; PPP1CC group
- NPR1 -> 3',5'-Cyclic GMP

Genes:
- MYLK4 (119144523): myosin-light-chain kinase [K00907; EC 2.7.11.18]
- MYLK (119152087): myosin-light-chain kinase [K00907; EC 2.7.11.18]
- MYLK3 (119157634): myosin-light-chain kinase [K00907; EC 2.7.11.18]
- PLA2G12A (119145029): secretory phospholipase A2 [K01047; EC 3.1.1.4]
- 119145319: secretory phospholipase A2 [K01047; EC 3.1.1.4]
- PLA2G10 (119146885): secretory phospholipase A2 [K01047; EC 3.1.1.4]
- 119149266: secretory phospholipase A2 [K01047; EC 3.1.1.4]
- PLA2G12B (119153327): secretory phospholipase A2 [K01047; EC 3.1.1.4]
- PLA2G1B (119154127): secretory phospholipase A2 [K01047; EC 3.1.1.4]
- 119148871: calmodulin [K02183]
- CALM1 (119150792): calmodulin [K02183]
- CALML4 (119151709): calmodulin [K02183]
- CALM2 (119155941): calmodulin [K02183]
- PRKCA (119155939): classical protein kinase C alpha type [K02677; EC 2.7.11.13]
- ADRA1A (119140398): adrenergic receptor alpha-1A [K04135]
- ADRA1B (119152504): adrenergic receptor alpha-1B [K04136]
- ADRA1D (119148035): adrenergic receptor alpha-1D [K04137]
- AGTR1 (119156809): angiotensin II receptor type 1 [K04166]
- EDNRA (119152005): endothelin receptor type A [K04197]
- AVPR1A (119149015): arginine vasopressin receptor 1A [K04226]
- AVPR1B (119158587): arginine vasopressin receptor 1B [K04227]
- ADORA2A (119158613): adenosine receptor A2a [K04266]
- ADORA2B (119141084): adenosine receptor A2b [K04267]
- PRKACB (119155347): protein kinase A [K04345; EC 2.7.11.11]
- BRAF (119149477): B-Raf proto-oncogene serine/threonine-protein kinase [K04365; EC 2.7.11.1]
- RAF1 (119146663): RAF proto-oncogene serine/threonine-protein kinase [K04366; EC 2.7.11.1]
- MAP2K1 (119151378): mitogen-activated protein kinase kinase 1 [K04368; EC 2.7.12.2]
- MAP2K2 (119146249): mitogen-activated protein kinase kinase 2 [K04369; EC 2.7.12.2]
- MAPK1 (119142490): mitogen-activated protein kinase 1/3 [K04371; EC 2.7.11.24]
- RHOA (119146395): Ras homolog gene family, member A [K04513]
- ROCK1 (119143965): Rho-associated protein kinase 1 [K04514; EC 2.7.11.39]
- 119141218: guanine nucleotide-binding protein G(q) subunit alpha [K04634]
- GNA11 (119146601): guanine nucleotide-binding protein subunit alpha-11 [K04635]
- GNA13 (119155858): guanine nucleotide-binding protein subunit alpha-13 [K04639]
- CACNA1C (119148167): voltage-dependent calcium channel L type alpha-1C [K04850]
- CACNA1D (119146924): voltage-dependent calcium channel L type alpha-1D [K04851]
- 119158510: voltage-dependent calcium channel L type alpha-1S [K04857]
- KCNMA1 (119153191): potassium large conductance calcium-activated channel subfamily M alpha member 1 [K04936]
- ITPR1 (119147379): inositol 1,4,5-triphosphate receptor type 1 [K04958]
- ITPR2 (119148025): inositol 1,4,5-triphosphate receptor type 2 [K04959]
- 119148103: arginine vasopressin [K05242]
- PLCB2 (119154609): phosphatidylinositol phospholipase C, beta [K05858; EC 3.1.4.11]
- PLCB4 (119156109): phosphatidylinositol phospholipase C, beta [K05858; EC 3.1.4.11]
- PLCB1 (119156128): phosphatidylinositol phospholipase C, beta [K05858; EC 3.1.4.11]
- PRKCD (119147203): novel protein kinase C delta type [K06068; EC 2.7.11.13]
- PPP1CC (119142501): serine/threonine-protein phosphatase PP1 catalytic subunit [K06269; EC 3.1.3.16]
- PPP1CA (119154918): serine/threonine-protein phosphatase PP1 catalytic subunit [K06269; EC 3.1.3.16]
- PPP1CB (119155910): serine/threonine-protein phosphatase PP1 catalytic subunit [K06269; EC 3.1.3.16]
- PPP1R12A (119148612): protein phosphatase 1 regulatory subunit 12A [K06270]
- PRKG1 (119153830): cGMP-dependent protein kinase 1 [K07376; EC 2.7.11.12]
- ARHGEF12 (119158207): Rho guanine nucleotide exchange factor 12 [K07532]
- ADCY1 (119146946): adenylate cyclase 1 [K08041; EC 4.6.1.1]
- ADCY2 (119145176): adenylate cyclase 2 [K08042; EC 4.6.1.1]
- ADCY3 (119149532): adenylate cyclase 3 [K08043; EC 4.6.1.1]
- ADCY5 (119152092): adenylate cyclase 5 [K08045; EC 4.6.1.1]
- 119139913: adenylate cyclase 6 [K08046; EC 4.6.1.1]
- ADCY7 (119157662): adenylate cyclase 7 [K08047; EC 4.6.1.1]
- ADCY8 (119145366): adenylate cyclase 8 [K08048; EC 4.6.1.1]
- ADCY9 (119145858): adenylate cyclase 9 [K08049; EC 4.6.1.1]
- MYH11 (119147100): myosin heavy chain 9/10/11/14 [K10352]
- MYH9 (119148134): myosin heavy chain 9/10/11/14 [K10352]
- MYH10 (119157937): myosin heavy chain 9/10/11/14 [K10352]
- GUCY1A2 (119143183): guanylate cyclase soluble subunit alpha [K12318; EC 4.6.1.2]
- GUCY1A1 (119143656): guanylate cyclase soluble subunit alpha [K12318; EC 4.6.1.2]
- GUCY1B1 (119143648): guanylate cyclase soluble subunit beta [K12319; EC 4.6.1.2]
- 119157083: guanylate cyclase soluble subunit beta [K12319; EC 4.6.1.2]
- NPR1 (119140125): atrial natriuretic peptide receptor 1 [K12323; EC 4.6.1.2]
- PPP1R12B (119158414): protein phosphatase 1 regulatory subunit 12B [K12329]
- ARHGEF11 (119139977): Rho guanine nucleotide exchange factor 11 [K12331]
- NPPC (119157017): natriuretic peptide C [K12336]
- 119140226: myosin light chain 6 [K12751]
- MYL9 (119154296): myosin regulatory light chain 9 [K12755]
- PLA2G4F (119150797): cytosolic phospholipase A2 zeta [K16342; EC 3.1.1.4]
- PLA2G6 (119148810): calcium-independent phospholipase A2 [K16343; EC 3.1.1.4]
- EDN1 (119145543): endothelin-1 [K16366]
- ROCK2 (119149754): Rho-associated protein kinase 2 [K17388; EC 2.7.11.39]
- PRKCE (119156217): novel protein kinase C epsilon type [K18050; EC 2.7.11.13]
- PRKCQ (119149106): novel protein kinase C theta type [K18052; EC 2.7.11.13]
- PRKCB (119146976): classical protein kinase C beta type [K19662; EC 2.7.11.13]
- PRKCG (119148436): classical protein kinase C gamma type [K19663; EC 2.7.11.13]
